Menaquinone biosynthesis in Companilactobacillus zhachilii

Class: Quinol/quinone metabolism. Proteins placed by automatic annotation (unreviewed entries).

Sub-pathway: menaquinol from 1,4-dihydroxy-2-naphthoate
Step 2 of 2: demethylmenaquinone methyltransferase (EC 2.1.1.163). Genes: ubiE (D1B17_01165, A0A386PP52)
  a 2-demethylmenaquinol + S-adenosyl-L-methionine = a menaquinol + S-adenosyl-L-homocysteine + H(+) [RHEA:42640]

Not placed at a step:
Other members. Genes: D1B17_08110 (A0A386PRL3)
